Glycerophospholipid metabolism in Arenimonas fontis

Class: Membrane lipid metabolism. Proteins placed by automatic annotation (unreviewed entries).

Member: glycerol-3-phosphate dehydrogenase [NAD(P)(+)] (EC 1.1.1.94); glycerol-3-phosphate dehydrogenase (NAD(+)) (EC 1.1.1.8). Genes: gpsA (F0415_08590, A0A5B2ZB18)
  sn-glycerol 3-phosphate + NAD(+) = dihydroxyacetone phosphate + NADH + H(+) [RHEA:11092]
  sn-glycerol 3-phosphate + NADP(+) = dihydroxyacetone phosphate + NADPH + H(+) [RHEA:11096]
